Organism: Prevotella pectinovora. Proteins placed by automatic annotation (unreviewed entries).

Sub-pathway: iminoaspartate from L-aspartate (oxidase route)
Step 1 of 1: L-aspartate oxidase (EC 1.4.3.16). Genes: ST44_06995 (A0A0D0IU12)
  L-aspartate + O2 = iminosuccinate + H2O2 [RHEA:25876]

Sub-pathway: quinolinate from iminoaspartate
Step 1 of 1: quinolinate synthase (EC 2.5.1.72). Genes: nadA (ST44_03225, A0A0D0IVP9)
  iminosuccinate + dihydroxyacetone phosphate = quinolinate + phosphate + 2 H2O + H(+) [RHEA:25888]

Sub-pathway: nicotinate D-ribonucleotide from quinolinate
Step 1 of 1: nicotinate-nucleotide diphosphorylase (carboxylating) (EC 2.4.2.19). Genes: ST44_08290 (A0A0D0IZ23)
  nicotinate beta-D-ribonucleotide + CO2 + diphosphate = quinolinate + 5-phospho-alpha-D-ribose 1-diphosphate + 2 H(+) [RHEA:12733]

Sub-pathway: deamido-NAD(+) from nicotinate D-ribonucleotide
Step 1 of 1: nicotinate-nucleotide adenylyltransferase (EC 2.7.7.18). Genes: nadD (ST44_12345, A0A0D0IR53)
  nicotinate beta-D-ribonucleotide + ATP + H(+) = deamido-NAD(+) + diphosphate [RHEA:22860]

Sub-pathway: NAD(+) from deamido-NAD(+) (L-Gln route)
Step 1 of 1: NAD(+) synthase (glutamine-hydrolyzing) (EC 6.3.5.1). Genes: nadE (ST44_09385, A0A0D0ISP9)
  deamido-NAD(+) + L-glutamine + ATP + H2O = L-glutamate + AMP + diphosphate + NAD(+) + H(+) [RHEA:24384]

Pathway: NAD(+) biosynthesis (cofactor biosynthesis) in Prevotella pectinovora.
